L-histidine degradation into L-glutamate in Streptomyces turgidiscabies Car8

Class: Amino-acid degradation. Proteins placed by automatic annotation (unreviewed entries).

Sub-pathway: N-formimidoyl-L-glutamate from L-histidine
Step 1 of 3: histidine ammonia-lyase (EC 4.3.1.3). Genes: hutH (STRTUCAR8_07041, L7F1J9)
  L-histidine = trans-urocanate + NH4(+) [RHEA:21232]
Step 2 of 3: urocanate hydratase (EC 4.2.1.49). Genes: hutU (STRTUCAR8_06693, L7F034)
  4-imidazolone-5-propanoate = trans-urocanate + H2O [RHEA:13101]
Step 3 of 3: imidazolonepropionase (EC 3.5.2.7). Genes: hutI (STRTUCAR8_06696, L7F0I1)
  4-imidazolone-5-propanoate + H2O = N-formimidoyl-L-glutamate [RHEA:23660]
